Organism: Lolium perenne
Source: MapMan bin assignment (PLAZA 5.0)

Genes assigned to this bin (1):
- V3.Lp_chr4_0G23938

MapMan bin: Phytohormone action > brassinosteroid > biosynthesis > steroid 22-alpha-hydroxylase (DWF4)
Identifier: 11.3.1.1
Parent bin: Phytohormone action > brassinosteroid > biosynthesis
